Organism: Solanum tuberosum
Source: MapMan bin assignment (Mercator4 v7, UniTato)

Genes assigned to this bin (1):
- Soltu.DM.05G005110

MapMan bin: 15 > 2 > 5 > 3
Identifier: 15.2.5.3
Parent bin: RNA processing > pre-RNA group-I/-II intron splicing > other RNA splicing factor activities
